NAD(+) biosynthesis in Vreelandella nanhaiensis

Class: Cofactor biosynthesis. Proteins placed by automatic annotation (unreviewed entries).

Sub-pathway: iminoaspartate from L-aspartate (oxidase route)
Step 1 of 1: L-aspartate oxidase (EC 1.4.3.16). Genes: nadB (ELY38_14420, A0A3S0XTU9)
  L-aspartate + O2 = iminosuccinate + H2O2 [RHEA:25876]

Sub-pathway: nicotinate D-ribonucleotide from nicotinate
Step 1 of 1: nicotinate phosphoribosyltransferase (EC 6.3.4.21). Genes: pncB (ELY38_00550, A0A3S0Z0S0)
  5-phospho-alpha-D-ribose 1-diphosphate + nicotinate + ATP + H2O = nicotinate beta-D-ribonucleotide + ADP + phosphate + diphosphate [RHEA:36163]

Sub-pathway: quinolinate from L-kynurenine
Step 2 of 3: kynureninase (EC 3.7.1.3). Genes: kynU (ELY38_09420, A0A433KPV0)
  3-hydroxy-L-kynurenine + H2O = 3-hydroxyanthranilate + L-alanine + H(+) [RHEA:25143]
  L-kynurenine + H2O = anthranilate + L-alanine + H(+) [RHEA:16813]

Sub-pathway: nicotinate D-ribonucleotide from quinolinate
Step 1 of 1: nicotinate-nucleotide diphosphorylase (carboxylating) (EC 2.4.2.19). Genes: ELY38_18165 (A0A433KFU5)
  nicotinate beta-D-ribonucleotide + CO2 + diphosphate = quinolinate + 5-phospho-alpha-D-ribose 1-diphosphate + 2 H(+) [RHEA:12733]

Sub-pathway: deamido-NAD(+) from nicotinate D-ribonucleotide
Step 1 of 1: nicotinate-nucleotide adenylyltransferase (EC 2.7.7.18). Genes: nadD (ELY38_12905, A0A433KM76)
  nicotinate beta-D-ribonucleotide + ATP + H(+) = deamido-NAD(+) + diphosphate [RHEA:22860]

Sub-pathway: NAD(+) from deamido-NAD(+) (L-Gln route)
Step 1 of 1: NAD(+) synthase (glutamine-hydrolyzing) (EC 6.3.5.1). Genes: nadE (ELY38_05455, A0A3S0WAM2)
  deamido-NAD(+) + L-glutamine + ATP + H2O = L-glutamate + AMP + diphosphate + NAD(+) + H(+) [RHEA:24384]

Sub-pathway: NAD(+) from deamido-NAD(+) (ammonia route)
Step 1 of 1: NAD(+) synthase (EC 6.3.1.5). Genes: nadE (ELY38_04430, A0A3S0WN99)
  deamido-NAD(+) + NH4(+) + ATP = AMP + diphosphate + NAD(+) + H(+) [RHEA:21188]

Not placed at a step:
Other members. Genes: nadA (ELY38_18215, A0A3S0WFL7)
